# Fancc
Organism: Rattus norvegicus (translated from human by orthology)
Evidence: text mining, prediction, high-throughput screens or automatic expansion of pathway diagrams; not curated as such by hand
Identifier: F7EZC4

Text-mined or predicted regulation:
1. Transcription factors without a cited paper, each regulates transcription of Fancc: A0A8I5ZMQ8 [PAZAR, ReMap, DoRothEA confidence B]; A0A8I6AE94, A0A8I6AMA1, A6IQQ6, A6IUK8, A6JL60, A6K2T4, A6K4S7, Atf7, B0BMU5, Bmal1, Cebpd, Mafg, Meis2, Ncoa2, Ncoa3, Nfe2l2, Nfya, Nfyb, Nrf1, Pou2f1, Q6MG87, Smad1, Sp4, Tbp, Tcf7l2, Tfdp1, Twist1, Yy1, Zhx2, Znf143 [ReMap, DoRothEA confidence D]; A6IHU9, Egr1, Esr1, Ets1, Fos, Foxa1, Gata3, Hnf4a, Mitf, Runx1, Spi1, Tfap2c [PAZAR, DoRothEA confidence D]; A6JMJ5 [HOCOMOCO, JASPAR, ReMap, DoRothEA confidence C]; E2f5, E2f6 [HOCOMOCO, ReMap, DoRothEA confidence C]; Setdb1 [ENCODE-proximal, ReMap, DoRothEA confidence D]